Vesicle trafficking > Golgi-ER retrograde trafficking > vesicle tethering > DSL1 tethering complex > component MIP2
Dioscorea dumetorum, MapMan bin assignment (PLAZA 5.0)

Identifier: 22.2.3.2.3
Parent bin: Vesicle trafficking > Golgi-ER retrograde trafficking > vesicle tethering > DSL1 tethering complex

Genes assigned to this bin (1):
- DDU637G0073
